Organism: Dicaeum eximium. Proteins placed by automatic annotation (unreviewed entries).

Sub-pathway: AMP from IMP
Step 1 of 2: adenylosuccinate synthase (EC 6.3.4.4). Genes: Adss (DICEXI_R04738, A0A7K9KEH9)
  IMP + L-aspartate + GTP = N(6)-(1,2-dicarboxyethyl)-AMP + GDP + phosphate + 2 H(+) [RHEA:15753]

Pathway: AMP biosynthesis via de novo pathway (purine metabolism) in Dicaeum eximium.
